Biosynthesis of E-series 18(S)-resolvins

Organism: Dictyostelium discoideum
Source: Reactome R-DDI-9018896; GO: long-chain fatty acid biosynthetic process (GO:0042759)

Inferred computationally, by protein orthology, from the curated human pathway; names of forms and residue numbers follow that pathway's proteins.

Parent pathway: Biosynthesis of EPA-derived SPMs

References, PMID: 28900017, 21766791, 16112645, 28573063, 28694914

Steps, following the curated links (steps without a link are placed after those that make their inputs):

(1) ALOX5 oxidises 18(S)-HEPE to 5(S)-Hp-18(S)-HEPE
Reaction: O2 + 18(S)-HEPE → 5(S)-Hp-18(S)-HEPE
Compartment: cytosol
Catalyst: lipA(1-674), oxidoreductase activity, acting on single donors with incorporation of molecular oxygen (EC 1.13)
Where:
  5(S)-Hp-18(S)-HEPE = (5S)-hydroperoxy-(18S)-hydroxy-(6E,8Z,11Z,14Z,16E)-icosapentaenoate
References, PMID: 17114001, 22450811
Followed by: step 2

(2) ALOX5 oxidises 5(S)-Hp-18(S)-HEPE to 5S,6S-epoxy-18(S)-HEPE
Reaction: 5(S)-Hp-18(S)-HEPE + O2 → 5(S)6-epoxy-18S-HEPE
Compartment: cytosol
Catalyst: lipA(1-674), oxidoreductase activity, acting on single donors with incorporation of molecular oxygen (EC 1.13)
References, PMID: 17114001, 22450811
Followed by: step 3

(3) LTA4H:Zn2+ hydrolyses 5S,6S-epoxy-18(S)-HEPE to 18(S)-RvE1
Reaction: 5(S)6-epoxy-18S-HEPE + H2O → 18(S)-RvE1
Compartment: cytosol
Catalyst: LTA4H:Zn2+, epoxide hydrolase activity (EC 3.3.2.10)
Where:
  18(S)-RvE1 = (18S)-resolvin E1(1-)
  LTA4H:Zn2+ = complex of LTA4H (lkhA), Zn2+
References, PMID: 18437155, 2995393, 21206090

(4) ALOX15 oxidises 18(S)-HEPE to 18(S)-RvE3
Reaction: O2 + 18(S)-HEPE → RvE3
Compartment: cytosol
Catalyst: Homologues of ALOX15, arachidonate 15-lipoxygenase activity (EC 1.13.11.33)
Where:
  RvE3 = resolvin E3
  Homologues of ALOX15 = any of lipA(2-662), ALOX15 (DDB_G0275577)
References, PMID: 23293324, 22275352

Genes (3): DDB_G0275577, lipA, lkhA